One subsystem of EMBL GEMs Mahella australiensis 50 1 BON, a genome-scale metabolic model of Mahella australiensis 50 1 BON: 3 reactions and 1 gene.
The model file names no subsystems; reactions are grouped by the subsystem or pathway that their identifiers have in BiGG, VMH, KEGG or MetaCyc, so a group may be only a fragment of its pathway.

1. Acyl-CoA dehydrogenase (butanoyl-CoA), EC 1.3.99.2
   Crotonoyl-CoA + H+ + NADH → Butanoyl-CoA + NAD+  (cytosol)
   Genes: WP_013780941.1

2. Acyl-CoA dehydrogenase (hexanoyl-CoA), EC 1.3.1.44
   H+ + Trans-Hex-2-enoyl-CoA + NADH → Hexanoyl-CoA (n-C6:0CoA) + NAD+  (cytosol)
   Genes: WP_013780941.1

3. Fatty acid  CoA ligase  tetradecanoate
   ATP + CoA + Tetradecanoate (n-C14:0) → AMP + Diphosphate + Tetradecanoyl-CoA (n-C14:0CoA)  (cytosol)

Subsystem: Fatty Acid Degradation